One subsystem of Gut microbiome atlas model msp_1437, a genome-scale metabolic model of unclassified Lachnoclostridium (metagenomic species pangenome msp_1437): 149 reactions.
The model file names no subsystems; reactions are grouped by the subsystem or pathway that their identifiers have in BiGG, VMH, KEGG or MetaCyc, so a group may be only a fragment of its pathway.

1. t_Cl
   Cl- [boundary] ⇌ Cl- [cytosol]

2. t_Sulfate
   Sulfate [boundary] ⇌ Sulfate [cytosol]

3. t_Cu2+
   Cu2+ [boundary] ⇌ Cu2+ [cytosol]

4. t_Mg
   Mg [boundary] ⇌ Mg [cytosol]

5. t_Ca2+
   Ca2+ [boundary] ⇌ Ca2+ [cytosol]

6. t_NH3
   NH3 [boundary] ⇌ NH3 [cytosol]

7. t_H2O
   H2O [boundary] ⇌ H2O [cytosol]

8. t_Biomass
   Biomass [boundary] ⇌ Biomass [cytosol]

9. t_D-Lactate
   D-Lactate [boundary] ⇌ D-Lactate [cytosol]

10. t_Ethanol
   Ethanol [boundary] ⇌ Ethanol [cytosol]

11. t_Formate
   Formate [boundary] ⇌ Formate [cytosol]

12. t_H2
   H2 [boundary] ⇌ H2 [cytosol]

13. t_L-Lactate
   L-Lactate [boundary] ⇌ L-Lactate [cytosol]

14. t_Nitrite
   Nitrite [boundary] ⇌ Nitrite [cytosol]

15. t_Phosphate
   Phosphate [boundary] ⇌ Phosphate [cytosol]

16. t_Propionate
   Propionate [boundary] ⇌ Propionate [cytosol]

17. t_O2
   O2 [boundary] ⇌ O2 [cytosol]

18. t_D-Glucose
   D-Glucose [boundary] ⇌ D-Glucose [cytosol]

19. t_CO2
   CO2 [boundary] ⇌ CO2 [cytosol]

20. t_Acetate
   Acetate [boundary] ⇌ Acetate [cytosol]

21. t_Succinate
   Succinate [boundary] ⇌ Succinate [cytosol]

22. t_H2S
   H2S [boundary] ⇌ H2S [cytosol]

23. t_Fe2
   Fe2+ [boundary] ⇌ Fe2+ [cytosol]

24. t_fe3
   fe3 [boundary] ⇌ fe3 [cytosol]

25. t_Acetaldehyde
   Acetaldehyde [boundary] ⇌ Acetaldehyde [cytosol]

26. t_Adenosine
   Adenosine [boundary] ⇌ Adenosine [cytosol]

27. t_AMP
   AMP [boundary] ⇌ AMP [cytosol]

28. t_Amylotriose
   Amylotriose [boundary] ⇌ Amylotriose [cytosol]

29. t_BIOT
   BIOT [boundary] ⇌ BIOT [cytosol]

30. t_Choline
   Choline [boundary] ⇌ Choline [cytosol]

31. t_Cytidine
   Cytidine [boundary] ⇌ Cytidine [cytosol]

32. t_Cytosine
   Cytosine [boundary] ⇌ Cytosine [cytosol]

33. t_DAlanine
   D-Alanine [boundary] ⇌ D-Alanine [cytosol]

34. t_Deoxyadenosine
   Deoxyadenosine [boundary] ⇌ Deoxyadenosine [cytosol]

35. t_Deoxycytidine
   Deoxycytidine [boundary] ⇌ Deoxycytidine [cytosol]

36. t_Deoxyguanosine
   Deoxyguanosine [boundary] ⇌ Deoxyguanosine [cytosol]

37. t_Deoxyinosine
   Deoxyinosine [boundary] ⇌ Deoxyinosine [cytosol]

38. t_Deoxyuridine
   Deoxyuridine [boundary] ⇌ Deoxyuridine [cytosol]

39. t_DRibose
   D-Ribose [boundary] ⇌ D-Ribose [cytosol]

40. t_DSerine
   D-Serine [boundary] ⇌ D-Serine [cytosol]

41. t_Glycerol
   Glycerol [boundary] ⇌ Glycerol [cytosol]

42. t_GSH
   GSH [boundary] ⇌ GSH [cytosol]

43. t_Guanine
   Guanine [boundary] ⇌ Guanine [cytosol]

44. t_H2S2O3
   H2S2O3 [boundary] ⇌ H2S2O3 [cytosol]

45. t_Heme
   Heme [boundary] ⇌ Heme [cytosol]

46. t_Homocysteine
   Homocysteine [boundary] ⇌ Homocysteine [cytosol]

47. t_HYXN
   HYXN [boundary] ⇌ HYXN [cytosol]

48. t_Inosine
   Inosine [boundary] ⇌ Inosine [cytosol]

49. t_LACT
   LACT [boundary] ⇌ LACT [cytosol]

50. t_LAlanine
   L-Alanine [boundary] ⇌ L-Alanine [cytosol]

51. t_LArabinose
   L-Arabinose [boundary] ⇌ L-Arabinose [cytosol]

52. t_LArginine
   L-Arginine [boundary] ⇌ L-Arginine [cytosol]

53. t_LAsparagine
   L-Asparagine [boundary] ⇌ L-Asparagine [cytosol]

54. t_LAspartate
   L-Aspartate [boundary] ⇌ L-Aspartate [cytosol]

55. t_LCysteine
   L-Cysteine [boundary] ⇌ L-Cysteine [cytosol]

56. t_LGlutamate
   L-Glutamate [boundary] ⇌ L-Glutamate [cytosol]

57. t_LGlutamine
   L-Glutamine [boundary] ⇌ L-Glutamine [cytosol]

58. t_LHistidine
   L-Histidine [boundary] ⇌ L-Histidine [cytosol]

59. t_LInositol
   L-Inositol [boundary] ⇌ L-Inositol [cytosol]

60. t_LIsoleucine
   L-Isoleucine [boundary] ⇌ L-Isoleucine [cytosol]

61. t_LLeucine
   L-Leucine [boundary] ⇌ L-Leucine [cytosol]

62. t_LLysine
   L-Lysine [boundary] ⇌ L-Lysine [cytosol]

63. t_LMethionine
   L-Methionine [boundary] ⇌ L-Methionine [cytosol]

64. t_LPhenylalanine
   L-Phenylalanine [boundary] ⇌ L-Phenylalanine [cytosol]

65. t_LThreonine
   L-Threonine [boundary] ⇌ L-Threonine [cytosol]

66. t_LTryptophan
   L-Tryptophan [boundary] ⇌ L-Tryptophan [cytosol]

67. t_LTyrosine
   L-Tyrosine [boundary] ⇌ L-Tyrosine [cytosol]

68. t_LValine
   L-Valine [boundary] ⇌ L-Valine [cytosol]

69. t_Maltose
   Maltose [boundary] ⇌ Maltose [cytosol]

70. t_Niacin
   Niacin [boundary] ⇌ Niacin [cytosol]

71. t_Ornithine
   Ornithine [boundary] ⇌ Ornithine [cytosol]

72. t_PPi
   PPi [boundary] ⇌ PPi [cytosol]

73. t_Pyridoxol
   Pyridoxol [boundary] ⇌ Pyridoxol [cytosol]

74. t_XAN
   XAN [boundary] ⇌ XAN [cytosol]

75. t_1,3Propanediol
   1,3-Propanediol [boundary] ⇌ 1,3-Propanediol [cytosol]

76. t_5Deoxyadenosine
   5'-Deoxyadenosine [boundary] ⇌ 5'-Deoxyadenosine [cytosol]

77. t_Acetoacetate
   Acetoacetate [boundary] ⇌ Acetoacetate [cytosol]

78. t_Citrate
   Citrate [boundary] ⇌ Citrate [cytosol]

79. t_CysGly
   Cys-Gly [boundary] ⇌ Cys-Gly [cytosol]

80. t_Glycine
   Glycine [boundary] ⇌ Glycine [cytosol]

81. t_Glycolaldehyde
   Glycolaldehyde [boundary] ⇌ Glycolaldehyde [cytosol]

82. t_LProline
   L-Proline [boundary] ⇌ L-Proline [cytosol]

83. t_Maltohexaose
   Maltohexaose [boundary] ⇌ Maltohexaose [cytosol]

84. t_Methanol
   Methanol [boundary] ⇌ Methanol [cytosol]

85. t_NAcetylDglucosamine
   N-Acetyl-D-glucosamine [boundary] ⇌ N-Acetyl-D-glucosamine [cytosol]

86. t_PM
   PM [boundary] ⇌ PM [cytosol]

87. t_Putrescine
   Putrescine [boundary] ⇌ Putrescine [cytosol]

88. t_Pyridoxal
   Pyridoxal [boundary] ⇌ Pyridoxal [cytosol]

89. t_Riboflavin
   Riboflavin [boundary] ⇌ Riboflavin [cytosol]

90. t_Sorbitol
   Sorbitol [boundary] ⇌ Sorbitol [cytosol]

91. t_Spermidine
   Spermidine [boundary] ⇌ Spermidine [cytosol]

92. t_Sucrose
   Sucrose [boundary] ⇌ Sucrose [cytosol]

93. t_Thiamin
   Thiamin [boundary] ⇌ Thiamin [cytosol]

94. t_TRHL
   TRHL [boundary] ⇌ TRHL [cytosol]

95. t_Uracil
   Uracil [boundary] ⇌ Uracil [cytosol]

96. t_Uridine
   Uridine [boundary] ⇌ Uridine [cytosol]

97. t_Mn2+
   Mn2+ [boundary] ⇌ Mn2+ [cytosol]

98. t_Formaldehyde
   Formaldehyde [boundary] ⇌ Formaldehyde [cytosol]

99. t_Fumarate
   Fumarate [boundary] ⇌ Fumarate [cytosol]

100. t_Oxidized glutathione
   Oxidized glutathione [boundary] ⇌ Oxidized glutathione [cytosol]

101. t_Adenine
   Adenine [boundary] ⇌ Adenine [cytosol]

102. t_Nicotinamide
   Nicotinamide [boundary] ⇌ Nicotinamide [cytosol]

103. t_Co2+
   Co2+ [boundary] ⇌ Co2+ [cytosol]

104. t_D-Glutamate
   D-Glutamate [boundary] ⇌ D-Glutamate [cytosol]

105. t_Chorismate
   Chorismate [boundary] ⇌ Chorismate [cytosol]

106. t_Folate
   Folate [boundary] ⇌ Folate [cytosol]

107. t_Siroheme
   Siroheme [boundary] ⇌ Siroheme [cytosol]

108. t_Menaquinone 7
   Menaquinone 7 [boundary] ⇌ Menaquinone 7 [cytosol]

109. NADH dehydrogenase (menaquinone-7 & 4 protons), EC 1.6.5.3
   NADH [cytosol] + 5 H+ [cytosol] + Menaquinone 7 [cytosol] → NAD [cytosol] + mql7 [cytosol] + 4 H+ [extracellularC]

110. NADH dehydrogenase (Menaquinone 7 & 2 protons)
   NADH [cytosol] + 3 H+ [cytosol] + Menaquinone 7 [cytosol] → NAD [cytosol] + mql7 [cytosol] + 2 H+ [extracellularC]

111. t_2-Demethylmenaquinone 8
   2-Demethylmenaquinone 8 [boundary] ⇌ 2-Demethylmenaquinone 8 [cytosol]

112. NADH dehydrogenase (demethylmenaquinone-8 & 3 protons) (periplasm), EC 1.6.5.3
   NADH [cytosol] + 2-Demethylmenaquinone 8 [cytosol] + H+ [extracellularC] → NAD [cytosol] + 2-Demethylmenaquinol 8 [cytosol]

113. NADH dehydrogenase (demethylmenaquinone-8 & 2.8 protons), EC 1.6.5.3
   NADH [cytosol] + 3.8 H+ [cytosol] + 2-Demethylmenaquinone 8 [cytosol] → NAD [cytosol] + 2-Demethylmenaquinol 8 [cytosol] + 2.8 H+ [extracellularC]

114. t_Menaquinone 8
   Menaquinone 8 [boundary] ⇌ Menaquinone 8 [cytosol]

115. NADH dehydrogenase (menaquinone-8 & 3 protons) (periplasm), EC 1.6.5.3
   NADH [cytosol] + 4 H+ [cytosol] + Menaquinone 8 [cytosol] → NAD [cytosol] + Menaquinol 8 [cytosol] + 3 H+ [extracellularC]

116. NADH dehydrogenase (menaquinone-8 & 2 protons), EC 1.6.5.3
   NADH [cytosol] + 3 H+ [cytosol] + Menaquinone 8 [cytosol] → NAD [cytosol] + Menaquinol 8 [cytosol] + 2 H+ [extracellularC]

117. t_Ubiquinone-8
   Ubiquinone-8 [boundary] ⇌ Ubiquinone-8 [cytosol]

118. t_2-Oxobutyrate
   2-Oxobutyrate [boundary] ⇌ 2-Oxobutyrate [cytosol]

119. t_3MOP
   3MOP [boundary] ⇌ 3MOP [cytosol]

120. t_ABEE
   ABEE [boundary] ⇌ ABEE [cytosol]

121. t_Glycerol-3-phosphate
   Glycerol-3-phosphate [boundary] ⇌ Glycerol-3-phosphate [cytosol]

122. t_H+
   H+ [boundary] ⇌ H+ [cytosol]

123. t_indol
   indol [boundary] ⇌ indol [cytosol]

124. t_Nicotinamide ribonucleotide
   Nicotinamide ribonucleotide [boundary] ⇌ Nicotinamide ribonucleotide [cytosol]

125. t_PAN
   PAN [boundary] ⇌ PAN [cytosol]

126. t_Pyridoxal phosphate
   Pyridoxal phosphate [boundary] ⇌ Pyridoxal phosphate [cytosol]

127. t_Zn2+
   Zn2+ [boundary] ⇌ Zn2+ [cytosol]

128. t_1,2-Diacyl-sn-glycerol dioctadecanoyl
   1,2-Diacyl-sn-glycerol dioctadecanoyl [boundary] ⇌ 1,2-Diacyl-sn-glycerol dioctadecanoyl [cytosol]

129. t_meso-2,6-Diaminopimelate
   meso-2,6-Diaminopimelate [boundary] ⇌ meso-2,6-Diaminopimelate [cytosol]

130. t_L-Serine
   L-Serine [boundary] ⇌ L-Serine [cytosol]

131. t_D-Fructose
   D-Fructose [boundary] ⇌ D-Fructose [cytosol]

132. t_D-Mannose
   D-Mannose [boundary] ⇌ D-Mannose [cytosol]

133. t_L-Rhamnose
   L-Rhamnose [boundary] ⇌ L-Rhamnose [cytosol]

134. t_beta D-Galactose
   beta D-Galactose [boundary] ⇌ beta D-Galactose [cytosol]

135. t_L-Fucose
   L-Fucose [boundary] ⇌ L-Fucose [cytosol]

136. t_Arabinan
   Arabinan [boundary] ⇌ Arabinan [cytosol]

137. t_Starch
   Starch [boundary] ⇌ Starch [cytosol]

138. t_octanoate
   octanoate [boundary] ⇌ octanoate [cytosol]

139. t_Melibiose
   Melibiose [boundary] ⇌ Melibiose [cytosol]

140. t_Amylose
   Amylose [boundary] ⇌ Amylose [cytosol]

141. t_Raffinose_Melitose
   Melitose [boundary] ⇌ Melitose [cytosol]

142. t_Isovaleric_acid
   Isovaleric acid [boundary] ⇌ Isovaleric acid [cytosol]

143. t_H2O2
   H2O2 [boundary] ⇌ H2O2 [cytosol]

144. NADH dehydrogenase (ubiquinone-8 & 3 protons) (periplasm), EC 1.6.5.3
   NADH [cytosol] + 4 H+ [cytosol] + Ubiquinone-8 [cytosol] → NAD [cytosol] + Ubiquinol-8 [cytosol] + 3 H+ [extracellularC]

145. NADH:ubiquinone oxidoreductase, EC 1.6.5.3, 1.6.99.3
   QH2 [cytosol] → Q [cytosol] + 2 H+ [extracellularC]

146. NADH dehydrogenase (ubiquinone-8 & 4 protons), EC 1.6.5.3
   NADH [cytosol] + 5 H+ [cytosol] + Ubiquinone-8 [cytosol] → NAD [cytosol] + Ubiquinol-8 [cytosol] + 4 H+ [extracellularC]

147. NADH dehydrogenase (methylmenaquinone-7 & 4 protons), EC 1.6.5.3
   NADH [cytosol] + 5 H+ [cytosol] + methylmenaquinone 7 [cytosol] → NAD [cytosol] + methymenaquinol 7 [cytosol] + 4 H+ [extracellularC]

148. NADH dehydrogenase (ubiquinone-8 & 3.5 protons), EC 1.6.5.3
   NADH [cytosol] + 4.5 H+ [cytosol] + Ubiquinone-8 [cytosol] → NAD [cytosol] + Ubiquinol-8 [cytosol] + 3.5 H+ [extracellularC]

149. t_Sulfite
   Sulfite [boundary] ⇌ Sulfite [cytosol]

Subsystem: Transport